# Protein translocation > nucleus > nucleocytoplasmic transport > cargo receptor activities > export karyopherin (XPO3/XPOT)

Organism: Citrus clementina
Source: MapMan bin assignment (PLAZA 5.0)

Genes assigned to this bin (1):
- LOC18036355 (exportin-T)

Identifier: 23.5.1.2.11
Parent bin: Protein translocation > nucleus > nucleocytoplasmic transport > cargo receptor activities
